Glucose metabolism

Organism: Rattus norvegicus
Source: Reactome R-RNO-70326; GO: glucose metabolic process (GO:0006006)

Inferred computationally, by protein orthology, from the curated human pathway; names of forms and residue numbers follow that pathway's proteins.

Parent pathway: Carbohydrate metabolism
Sub-pathways:
- Gluconeogenesis
- Glycolysis

Members (sub-pathways included) (71): Aaas, Adpgk, Aldoa, Aldob, Aldoc, Bpgm, Eno2, Eno3, Eno4, Fbp1, Fbp2, G6pc1, G6pc3, Gapdhs, Gck, Gckr, Gnpda1, Gnpda2, Gpi, Hk2, Hk3, Hkdc1, Ndc1, Nup107, Nup133, Nup153, Nup155, Nup160, Nup188, Nup205, Nup210, Nup214, Nup35, Nup37, Nup42, Nup43, Nup50, Nup54, Nup58, Nup62, Nup85, Nup88, Nup93, Nup98, Pc, Pck1, Pck2, Pfkfb1, Pfkfb2, Pfkfb3, Pfkfb4, Pfkl, Pfkm, Pfkp, Pgam1, Pgam2, Pgk1, Pgk2, Pgm2l1, Pklr, Pkml1, Pom121, Rae1, Ranbp2, Sec13, Slc37a1, Slc37a2, Slc37a4, Tpi1, Tpi1l2, Tpr